Organism: Nonomuraea soli. Proteins placed by automatic annotation (unreviewed entries).

Sub-pathway: 1-deoxy-D-xylulose 5-phosphate from D-glyceraldehyde 3-phosphate and pyruvate
Step 1 of 1: 1-deoxy-D-xylulose-5-phosphate synthase (EC 2.2.1.7). Genes: dxs (HNR30_000839, A0A7W0CE82), dxs (HNR30_005848, A0A7W0HT89)
  D-glyceraldehyde 3-phosphate + pyruvate + H(+) = 1-deoxy-D-xylulose 5-phosphate + CO2 [RHEA:12605]

Pathway: 1-deoxy-D-xylulose 5-phosphate biosynthesis (metabolic intermediate biosynthesis) in Nonomuraea soli.
